Receptor: Os03g0246100
Organism: Oryza sativa Japonica Group

Ligands in cell-cell communication lists:
- GER3 (Germin-like protein 8-2): listed by PlantPhoneDB; from orthologs
- GER6 (Germin-like protein 8-7): listed by PlantPhoneDB; from orthologs
- GLP2 (Germin-like protein 8-10): listed by PlantPhoneDB; from orthologs
- Os02g0491600 (Putative germin-like protein 2-1): listed by PlantPhoneDB; from orthologs
- Os02g0491700 (Putative germin-like protein 2-2): listed by PlantPhoneDB; from orthologs
- Os02g0491800 (Putative germin-like protein 2-3): listed by PlantPhoneDB; from orthologs
- Os04g0617900 (Germin-like protein 4-1): listed by PlantPhoneDB; from orthologs
- Os08g0189400 (Germin-like protein 8-5): listed by PlantPhoneDB; from orthologs
- Os08g0189500 (Germin-like protein 8-6): listed by PlantPhoneDB; from orthologs
- Os08g0189700 (Germin-like protein 8-8): listed by PlantPhoneDB; from orthologs
- Os08g0189850 (Germin-like protein 8-9): listed by PlantPhoneDB; from orthologs
- Os08g0190100 (Germin-like protein 8-11): listed by PlantPhoneDB; from orthologs
- Os12g0154700 (Germin-like protein 12-1): listed by PlantPhoneDB; from orthologs
- Os12g0154800 (Germin-like protein 12-2): listed by PlantPhoneDB; from orthologs
- Os12g0155000 (Putative germin-like protein 12-4): listed by PlantPhoneDB; from orthologs